# Fatty acid degradation - Streptomyces citrinus
KEGG pathway scit00071
Organism: Streptomyces citrinus (Prokaryotes > Bacteria > Actinomycetota > Streptomyces)
Derived from the reference map by orthology, which does not show that the pathway is active here.
Only part of this genome's gene assignments is listed here.
Class: Metabolism > Lipid metabolism

Reactions:
* trans-Hexadec-2-enoyl-CoA <=> (S)-3-Hydroxyhexadecanoyl-CoA. (S)-3-Hydroxyhexadecanoyl-CoA <=> trans-Hexadec-2-enoyl-CoA + H2O (R04738, EC 4.2.1.17). Catalysed by enoyl-CoA hydratase: V2W30_27705.
* trans-Tetradec-2-enoyl-CoA <=> (S)-3-Hydroxytetradecanoyl-CoA. (S)-3-Hydroxytetradecanoyl-CoA <=> trans-Tetradec-2-enoyl-CoA + H2O (R04740, EC 4.2.1.17). Catalysed by enoyl-CoA hydratase: V2W30_27705.
* 2-trans-Dodecenoyl-CoA <=> (S)-3-Hydroxydodecanoyl-CoA. (S)-3-Hydroxydodecanoyl-CoA <=> 2-trans-Dodecenoyl-CoA + H2O (R04170, EC 4.2.1.17). Catalysed by enoyl-CoA hydratase: V2W30_27705.
* trans-Dec-2-enoyl-CoA <=> (S)-Hydroxydecanoyl-CoA. (S)-Hydroxydecanoyl-CoA <=> trans-Dec-2-enoyl-CoA + H2O (R04744, EC 4.2.1.17). Catalysed by enoyl-CoA hydratase: V2W30_27705.
* trans-Oct-2-enoyl-CoA <=> (S)-3-Hydroxyoctanoyl-CoA. (S)-3-Hydroxyoctanoyl-CoA <=> trans-Oct-2-enoyl-CoA + H2O (R04746, EC 4.2.1.17). Catalysed by enoyl-CoA hydratase: V2W30_27705.
* trans-Hex-2-enoyl-CoA <=> (S)-Hydroxyhexanoyl-CoA. (S)-Hydroxyhexanoyl-CoA <=> trans-Hex-2-enoyl-CoA + H2O (R04749, EC 4.2.1.17). Catalysed by enoyl-CoA hydratase: V2W30_27705.
* 3-Oxohexanoyl-CoA <=> Butanoyl-CoA + Acetyl-CoA. Acetyl-CoA + Butanoyl-CoA <=> CoA + 3-Oxohexanoyl-CoA (R01177, EC 2.3.1.9). Catalysed by acetyl-CoA C-acetyltransferase: V2W30_27330.
* Crotonoyl-CoA <=> (S)-3-Hydroxybutanoyl-CoA. (S)-3-Hydroxybutanoyl-CoA <=> Crotonoyl-CoA + H2O (R03026, EC 4.2.1.17). Catalysed by enoyl-CoA hydratase: V2W30_27705.
* Acetoacetyl-CoA <=> Acetyl-CoA. 2 Acetyl-CoA <=> CoA + Acetoacetyl-CoA (R00238, EC 2.3.1.9). Catalysed by acetyl-CoA C-acetyltransferase: V2W30_27330.
* Hexadecanoic acid <=> Palmitoyl-CoA. ATP + Hexadecanoic acid + CoA <=> AMP + Palmitoyl-CoA + Diphosphate (R01280, EC 6.2.1.3). Catalysed by long-chain-fatty-acid---CoA ligase: V2W30_27075, V2W30_32980.
* Primary alcohol <=> Aldehyde. Primary alcohol + NAD+ <=> Aldehyde + NADH + H+ (R00623, EC 1.1.1.1). Catalysed by acetaldehyde dehydrogenase / alcohol dehydrogenase: adhE (V2W30_08385).
* Aldehyde <=> Fatty acid. Aldehyde + NAD+ + H2O <=> Fatty acid + NADH + H+ (R00631, EC 1.2.1.3). Catalysed by aldehyde dehydrogenase (NAD+): V2W30_08160, V2W30_21745.

Modules complete in this genome:
* beta-Oxidation, acyl-CoA synthesis (M00086)
* beta-Oxidation (M00087)
